Anthocyanin biosynthesis in Lentilactobacillus kisonensis DSM 19906 = JCM 15041
Subsystem of Lactobacillus kisonensis DSM 19906 = JCM 15041 (Tjmoutinho/Lactobacillus), a genome-scale metabolic model of Lentilactobacillus kisonensis DSM 19906 = JCM 15041. It holds 6 reactions and 1 gene.
The model file names no subsystems; reactions are grouped by the subsystem or pathway that their identifiers have in BiGG, VMH, KEGG or MetaCyc, so a group may be only a fragment of its pathway.

1. hydroxycinnamoyl-CoA:anthocyanidin 3,5-diglucoside 5-O-glucoside-6'''-O-hydroxycinnamoyltransferase (rxn07670_c), EC 2.3.1.153
   4-Coumaroyl-CoA + Pelargonin <-> CoA + Pelargonidin 3-O-beta-D-glucoside 5-O-(6-coumaroyl-beta-D-glucoside)  (cytosol)
   Genes: 1423766_._4_._peg_._1307

2. hydroxycinnamoyl-CoA:anthocyanidin 3,5-diglucoside 5-O-glucoside-6'''-O-hydroxycinnamoyltransferase (rxn07721_c), EC 2.3.1.153
   Caffeoyl-CoA + Cyanin <-> CoA + Cyanidin 3-glucoside 5-caffeoylglucoside  (cytosol)
   Genes: 1423766_._4_._peg_._1307

3. hydroxycinnamoyl-CoA:anthocyanidin 3,5-diglucoside 5-O-glucoside-6'''-O-hydroxycinnamoyltransferase (rxn07734_c), EC 2.3.1.153
   Caffeoyl-CoA + Delphin <-> CoA + Delphinidin 3-glucoside 5-caffoyl-glucoside  (cytosol)
   Genes: 1423766_._4_._peg_._1307

4. hydroxycinnamoyl-CoA:anthocyanidin 3,5-diglucoside 5-O-glucoside-6'''-O-hydroxycinnamoyltransferase (rxn07673_c), EC 2.3.1.153
   4-Coumaroyl-CoA + Delphin <-> CoA + Delphinidin 3-O-beta-D-glucoside 5-O-(6-coumaroyl-beta-D-glucoside)  (cytosol)
   Genes: 1423766_._4_._peg_._1307

5. hydroxycinnamoyl-CoA:anthocyanidin 3,5-diglucoside 5-O-glucoside-6'''-O-hydroxycinnamoyltransferase (rxn07720_c), EC 2.3.1.153
   Caffeoyl-CoA + Pelargonin <-> CoA + Pelargonidin 3-glucoside 5-caffeoylglucoside  (cytosol)
   Genes: 1423766_._4_._peg_._1307

6. hydroxycinnamoyl-CoA:anthocyanidin 3,5-diglucoside 5-O-glucoside-6'''-O-hydroxycinnamoyltransferase (rxn07672_c), EC 2.3.1.153
   4-Coumaroyl-CoA + Cyanin <-> CoA + Cyanidin 3-O-beta-D-glucoside 5-O-(6-coumaroyl-beta-D-glucoside)  (cytosol)
   Genes: 1423766_._4_._peg_._1307